Coenzyme A biosynthesis in Muribaculum gordoncarteri

Class: Cofactor biosynthesis. Proteins placed by automatic annotation (unreviewed entries).

Sub-pathway: CoA from (R)-pantothenate
Step 1 of 5: pantothenate kinase (EC 2.7.1.33). Genes: coaX (E7746_13195, A0A4P7VRC7)
  (R)-pantothenate + ATP = (R)-4'-phosphopantothenate + ADP + H(+) [RHEA:16373]
Step 3 of 5: phosphopantothenoylcysteine decarboxylase (EC 4.1.1.36); phosphopantothenate--cysteine ligase (CTP) (EC 6.3.2.5). Genes: coaBC (E7746_03875, A0A4P7VNV4)
  N-[(R)-4-phosphopantothenoyl]-L-cysteine + H(+) = (R)-4'-phosphopantetheine + CO2 [RHEA:16793]
  (R)-4'-phosphopantothenate + L-cysteine + CTP = N-[(R)-4-phosphopantothenoyl]-L-cysteine + CMP + diphosphate + H(+) [RHEA:19397]
Step 4 of 5: pantetheine-phosphate adenylyltransferase (EC 2.7.7.3). Genes: coaD (E7746_08930, A0A4P7VLM0)
  (R)-4'-phosphopantetheine + ATP + H(+) = 3'-dephospho-CoA + diphosphate [RHEA:19801]
Step 5 of 5: dephospho-CoA kinase (EC 2.7.1.24). Genes: coaE (E7746_04685, A0A4P7VN63)
  3'-dephospho-CoA + ATP = ADP + CoA + H(+) [RHEA:18245]
